Malonyl-CoA biosynthesis in Anaerocolumna jejuensis DSM 15929

Class: Lipid metabolism. Proteins placed by automatic annotation (unreviewed entries).

Sub-pathway: malonyl-CoA from acetyl-CoA
Step 1 of 1: biotin carboxylase (EC 6.3.4.14). Genes: SAMN02745136_01972 (A0A1M6QPJ2)
  N(6)-biotinyl-L-lysyl-[protein] + hydrogencarbonate + ATP = N(6)-carboxybiotinyl-L-lysyl-[protein] + ADP + phosphate + H(+) [RHEA:13501]
Step 1 of 1: acetyl-CoA carboxytransferase (EC 2.1.3.15). Genes: accD (SAMN02745136_01973, A0A1M6QPH4), accA (SAMN02745136_01974, A0A1M6QQ41)
  N(6)-carboxybiotinyl-L-lysyl-[protein] + acetyl-CoA = N(6)-biotinyl-L-lysyl-[protein] + malonyl-CoA [RHEA:54728]
